A KEGG organism pathway
Organism: Zoogloeaceae bacteirum Par-f-2 (Prokaryotes > Bacteria > Betaproteobacteria > unclassified Zoogloeaceae)
The steps and any description are KEGG's general ones. This genome's genes are matched to them by orthology.

[Reaction sequence 1]
Step 1: Oxaloacetate => Phosphoenolpyruvate. GTP + Oxaloacetate <=> GDP + Phosphoenolpyruvate + CO2 (R00431, EC 4.1.1.32). Catalysed by phosphoenolpyruvate carboxykinase (GTP): C3497_12710. Alternatively: ITP + Oxaloacetate <=> IDP + Phosphoenolpyruvate + CO2 (R00726, EC 4.1.1.32). Catalysed by phosphoenolpyruvate carboxykinase (GTP): C3497_12710.
Step 2: Phosphoenolpyruvate <=> 2-Phospho-D-glycerate. 2-Phospho-D-glycerate <=> Phosphoenolpyruvate + H2O (R00658, EC 4.2.1.11). Catalysed by enolase 1/2/3: C3497_07495.
Step 3: 2-Phospho-D-glycerate <=> 3-Phospho-D-glycerate (R01518, EC 5.4.2.11, 5.4.2.12). Catalysed by 2,3-bisphosphoglycerate-independent phosphoglycerate mutase: C3497_14595; 2,3-bisphosphoglycerate-dependent phosphoglycerate mutase: C3497_03645.
Step 4: 3-Phospho-D-glycerate <=> 3-Phospho-D-glyceroyl phosphate. ATP + 3-Phospho-D-glycerate <=> ADP + 3-Phospho-D-glyceroyl phosphate (R01512, EC 2.7.2.3). Catalysed by phosphoglycerate kinase: pgk (C3497_03450).
Step 5: 3-Phospho-D-glyceroyl phosphate <=> D-Glyceraldehyde 3-phosphate. D-Glyceraldehyde 3-phosphate + Orthophosphate + NAD+ <=> 3-Phospho-D-glyceroyl phosphate + NADH + H+ (R01061, EC 1.2.1.12). Catalysed by glyceraldehyde 3-phosphate dehydrogenase (phosphorylating): gap (C3497_03460).
Step 6: D-Glyceraldehyde 3-phosphate <=> Glycerone phosphate (R01015, EC 5.3.1.1). Catalysed by triosephosphate isomerase (TIM): C3497_04375.
Step 7: Glycerone phosphate + D-Glyceraldehyde 3-phosphate <=> D-Fructose 1,6-bisphosphate. D-Fructose 1,6-bisphosphate <=> Glycerone phosphate + D-Glyceraldehyde 3-phosphate (R01068, EC 4.1.2.13). Catalysed by fructose-bisphosphate aldolase, class II: C3497_03430.
Step 8: D-Fructose 1,6-bisphosphate => D-Fructose 6-phosphate. D-Fructose 1,6-bisphosphate + H2O <=> D-Fructose 6-phosphate + Orthophosphate (R00762, EC 3.1.3.11). Catalysed by fructose-1,6-bisphosphatase I: C3497_03000.

[Reaction sequence 2]
Step 1: Pyruvate + Thiamin diphosphate => 2-(alpha-Hydroxyethyl)thiamine diphosphate. Pyruvate + Thiamin diphosphate <=> 2-(alpha-Hydroxyethyl)thiamine diphosphate + CO2 (R00014, EC 1.2.4.1). Catalysed by pyruvate dehydrogenase E1 component: aceE (C3497_11670).
Step 2: 2-(alpha-Hydroxyethyl)thiamine diphosphate + Enzyme N6-(lipoyl)lysine <=> [Dihydrolipoyllysine-residue acetyltransferase] S-acetyldihydrolipoyllysine + Thiamin diphosphate (R03270, EC 1.2.4.1). Catalysed by pyruvate dehydrogenase E1 component: aceE.
Step 3: [Dihydrolipoyllysine-residue acetyltransferase] S-acetyldihydrolipoyllysine <=> Acetyl-CoA + Enzyme N6-(dihydrolipoyl)lysine. Acetyl-CoA + Enzyme N6-(dihydrolipoyl)lysine <=> CoA + [Dihydrolipoyllysine-residue acetyltransferase] S-acetyldihydrolipoyllysine (R02569, EC 2.3.1.12). Catalysed by pyruvate dehydrogenase E2 component (dihydrolipoyllysine-residue acetyltransferase): aceF (C3497_11675).
Alternative to steps 1-3: Pyruvate => Acetyl-CoA. Pyruvate + CoA + NAD+ <=> Acetyl-CoA + CO2 + NADH + H+ (R00209, EC 1.2.1.104). Catalysed by pyruvate dehydrogenase E1 component: aceE; dihydrolipoyl dehydrogenase: lpdA (C3497_07050), lpdA (C3497_11680); pyruvate dehydrogenase E2 component (dihydrolipoyllysine-residue acetyltransferase): aceF.
Step 4: Enzyme N6-(dihydrolipoyl)lysine <=> Enzyme N6-(lipoyl)lysine. Enzyme N6-(dihydrolipoyl)lysine + NAD+ <=> Enzyme N6-(lipoyl)lysine + NADH + H+ (R07618, EC 1.8.1.4). Catalysed by dihydrolipoyl dehydrogenase: lpdA.

[Reaction sequence 3 (genes listed for only part of it)]
Step 1: alpha-D-Glucose => alpha-D-Glucose 6-phosphate. Reaction R01786 or R02189 or R09085. No gene is listed for this step.
Step 2: alpha-D-Glucose 6-phosphate <=> D-Fructose 6-phosphate (R13199, EC 5.3.1.9). Catalysed by glucose-6-phosphate isomerase: C3497_08445.
Step 3: D-Fructose 6-phosphate => D-Fructose 1,6-bisphosphate. ATP + D-Fructose 6-phosphate <=> ADP + D-Fructose 1,6-bisphosphate (R00756, EC 2.7.1.11). Catalysed by ATP-dependent phosphofructokinase / diphosphate-dependent phosphofructokinase: C3497_06650.
Step 4: D-Fructose 1,6-bisphosphate <=> Glycerone phosphate + D-Glyceraldehyde 3-phosphate. Reaction R01068 (C3497_03430), as in step 7 of reaction sequence 1.
Step 5: Glycerone phosphate <=> D-Glyceraldehyde 3-phosphate. Reaction R01015 (C3497_04375), as in step 6 of reaction sequence 1.
Step 6: D-Glyceraldehyde 3-phosphate <=> 3-Phospho-D-glyceroyl phosphate. Reaction R01061 (gap), as in step 5 of reaction sequence 1.
Step 7: 3-Phospho-D-glyceroyl phosphate <=> 3-Phospho-D-glycerate. Reaction R01512 (pgk), as in step 4 of reaction sequence 1.
Step 8: 3-Phospho-D-glycerate <=> 2-Phospho-D-glycerate. Reaction R01518 (C3497_14595, C3497_03645), as in step 3 of reaction sequence 1.
Step 9: 2-Phospho-D-glycerate <=> Phosphoenolpyruvate. Reaction R00658 (C3497_07495), as in step 2 of reaction sequence 1.
Step 10: Phosphoenolpyruvate => Pyruvate. ATP + Pyruvate <=> ADP + Phosphoenolpyruvate (R00200, EC 2.7.1.40). Catalysed by pyruvate kinase: pyk (C3497_03435).

[Further reactions]
alpha-D-Glucose 6-phosphate <=> beta-D-Glucose 6-phosphate (R02739, EC 5.1.3.15, 5.3.1.9). Catalysed by glucose-6-phosphate 1-epimerase: C3497_05785; glucose-6-phosphate isomerase: C3497_08445.
alpha-D-Glucose 6-phosphate <=> beta-D-Fructose 6-phosphate (R02740, EC 5.3.1.9). Catalysed by glucose-6-phosphate isomerase: C3497_08445.
D-Fructose 6-phosphate <=> D-Fructose 1,6-bisphosphate. Diphosphate + D-Fructose 6-phosphate <=> Orthophosphate + D-Fructose 1,6-bisphosphate (R00764, EC 2.7.1.90). Catalysed by ATP-dependent phosphofructokinase / diphosphate-dependent phosphofructokinase: C3497_06650.
Pyruvate <=> Phosphoenolpyruvate. ATP + Pyruvate + H2O <=> AMP + Phosphoenolpyruvate + Orthophosphate (R00199, EC 2.7.9.2). Catalysed by pyruvate, water dikinase: C3497_05180.
Acetate => Acetyl-CoA. ATP + Acetate + CoA <=> AMP + Diphosphate + Acetyl-CoA (R00235, EC 6.2.1.1). Catalysed by acetyl-CoA synthetase: acs (C3497_08845).
Acetaldehyde <=> Acetate. Acetaldehyde + NAD+ + H2O <=> Acetate + NADH + H+ (R00710, EC 1.2.1.3). Catalysed by aldehyde dehydrogenase (NAD+): C3497_03115.
Acetaldehyde <=> Acetate. Acetaldehyde + NADP+ + H2O <=> Acetate + NADPH + H+ (R00711, EC 1.2.1.-). Catalysed by aldehyde dehydrogenase: C3497_07755.
D-Glucose 1-phosphate <=> alpha-D-Glucose 6-phosphate (R00959, EC 5.4.2.2). Catalysed by phosphomannomutase / phosphoglucomutase: C3497_03170.
Ethanol <=> Acetaldehyde. Ethanol + 2 Ferricytochrome c <=> 2 Ferrocytochrome c + Acetaldehyde + 2 H+ (R05198, EC 1.1.2.8). Catalysed by alcohol dehydrogenase (cytochrome c): C3497_07800.

The pathway described above: Glycolysis / Gluconeogenesis - Zoogloeaceae bacteirum Par-f-2
KEGG pathway zpa00010
Class: Metabolism > Carbohydrate metabolism

[Modules complete in this genome]
Glycolysis, core module involving three-carbon compounds (M00002)
Gluconeogenesis, oxaloacetate => fructose-6P (M00003)
Pyruvate oxidation, pyruvate => acetyl-CoA (M00307)
